# Fatty acid biosynthesis - Vigna unguiculata (cowpea)
KEGG pathway vun00061
Organism: Vigna unguiculata (cowpea) (Eukaryotes > Plants > Eudicots > Pea family)
The steps and any description are KEGG's general ones. This genome's genes are matched to them by orthology.
Class: Metabolism > Lipid metabolism

[Fatty acid biosynthesis, elongation (module M00083, complete in this genome)]
(1) Acetyl-[acyl-carrier protein] + Malonyl-[acyl-carrier protein] => Acetoacetyl-[acp]. Acetyl-[acyl-carrier protein] + Malonyl-[acyl-carrier protein] <=> Acetoacetyl-[acp] + CO2 + Acyl-carrier protein (R04355, EC 2.3.1.179). Catalysed by 3-oxoacyl-[acyl-carrier-protein] synthase II: 114176177, FAB1 (114178380), KASI (114179345), 114191655.
(2) Acetoacetyl-[acp] <=> (3R)-3-Hydroxybutanoyl-[acyl-carrier protein]. (3R)-3-Hydroxybutanoyl-[acyl-carrier protein] + NADP+ <=> Acetoacetyl-[acp] + NADPH + H+ (R04533, EC 1.1.1.100). Catalysed by 3-oxoacyl-[acyl-carrier protein] reductase: 114162829, 114179958, 114181982.
(3) (3R)-3-Hydroxybutanoyl-[acyl-carrier protein] <=> But-2-enoyl-[acyl-carrier protein]. (3R)-3-Hydroxybutanoyl-[acyl-carrier protein] <=> But-2-enoyl-[acyl-carrier protein] + H2O (R04428, EC 4.2.1.59). Catalysed by 3-hydroxyacyl-[acyl-carrier-protein] dehydratase: 114176047, 114187662.
(4) But-2-enoyl-[acyl-carrier protein] <=> Butyryl-[acp]. Butyryl-[acp] + NAD+ <=> But-2-enoyl-[acyl-carrier protein] + NADH + H+ (R04429, EC 1.3.1.9). Catalysed by enoyl-[acyl-carrier protein] reductase I: MOD1 (114169731). Alternatively: Butyryl-[acp] + NADP+ <=> But-2-enoyl-[acyl-carrier protein] + NADPH + H+ (R04430, EC 1.3.1.10, 1.3.1.-). Catalysed by enoyl-[acyl-carrier protein] reductase I: MOD1; mitochondrial enoyl-[acyl-carrier protein] reductase / trans-2-enoyl-CoA reductase: 114183423.
(5) Butyryl-[acp] + Malonyl-[acyl-carrier protein] => 3-Oxohexanoyl-[acp]. Butyryl-[acp] + Malonyl-[acyl-carrier protein] <=> 3-Oxohexanoyl-[acp] + CO2 + Acyl-carrier protein (R04952, EC 2.3.1.179). Catalysed by 3-oxoacyl-[acyl-carrier-protein] synthase II: 114176177, FAB1, KASI, 114191655.
(6) 3-Oxohexanoyl-[acp] <=> (3R)-3-Hydroxyhexanoyl-[acyl-carrier protein]. (3R)-3-Hydroxyhexanoyl-[acyl-carrier protein] + NADP+ <=> 3-Oxohexanoyl-[acp] + NADPH + H+ (R04953, EC 1.1.1.100). Catalysed by 3-oxoacyl-[acyl-carrier protein] reductase: 114162829, 114179958, 114181982.
(7) (3R)-3-Hydroxyhexanoyl-[acyl-carrier protein] <=> trans-Hex-2-enoyl-[acp]. (3R)-3-Hydroxyhexanoyl-[acyl-carrier protein] <=> trans-Hex-2-enoyl-[acp] + H2O (R04954, EC 4.2.1.59). Catalysed by 3-hydroxyacyl-[acyl-carrier-protein] dehydratase: 114176047, 114187662.
(8) trans-Hex-2-enoyl-[acp] <=> Hexanoyl-[acp]. Hexanoyl-[acp] + NAD+ <=> trans-Hex-2-enoyl-[acp] + NADH + H+ (R04955, EC 1.3.1.9). Catalysed by enoyl-[acyl-carrier protein] reductase I: MOD1. Alternatively: Hexanoyl-[acp] + NADP+ <=> trans-Hex-2-enoyl-[acp] + NADPH + H+ (R04956, EC 1.3.1.10, 1.3.1.-). Catalysed by enoyl-[acyl-carrier protein] reductase I: MOD1; mitochondrial enoyl-[acyl-carrier protein] reductase / trans-2-enoyl-CoA reductase: 114183423.
(9) Hexanoyl-[acp] + Malonyl-[acyl-carrier protein] => 3-Oxooctanoyl-[acp]. Hexanoyl-[acp] + Malonyl-[acyl-carrier protein] <=> 3-Oxooctanoyl-[acp] + CO2 + Acyl-carrier protein (R04957, EC 2.3.1.179). Catalysed by 3-oxoacyl-[acyl-carrier-protein] synthase II: 114176177, FAB1, KASI, 114191655.
(10) 3-Oxooctanoyl-[acp] <=> (3R)-3-Hydroxyoctanoyl-[acyl-carrier protein]. (3R)-3-Hydroxyoctanoyl-[acyl-carrier protein] + NADP+ <=> 3-Oxooctanoyl-[acp] + NADPH + H+ (R04536, EC 1.1.1.100). Catalysed by 3-oxoacyl-[acyl-carrier protein] reductase: 114162829, 114179958, 114181982.
(11) (3R)-3-Hydroxyoctanoyl-[acyl-carrier protein] <=> trans-Oct-2-enoyl-[acp]. (3R)-3-Hydroxyoctanoyl-[acyl-carrier protein] <=> trans-Oct-2-enoyl-[acp] + H2O (R04537, EC 4.2.1.59). Catalysed by 3-hydroxyacyl-[acyl-carrier-protein] dehydratase: 114176047, 114187662.
(12) trans-Oct-2-enoyl-[acp] <=> Octanoyl-[acp]. Octanoyl-[acp] + NAD+ <=> trans-Oct-2-enoyl-[acp] + NADH + H+ (R04958, EC 1.3.1.9). Catalysed by enoyl-[acyl-carrier protein] reductase I: MOD1. Alternatively: Octanoyl-[acp] + NADP+ <=> trans-Oct-2-enoyl-[acp] + NADPH + H+ (R04959, EC 1.3.1.10, 1.3.1.-). Catalysed by enoyl-[acyl-carrier protein] reductase I: MOD1; mitochondrial enoyl-[acyl-carrier protein] reductase / trans-2-enoyl-CoA reductase: 114183423.
(13) Octanoyl-[acp] + Malonyl-[acyl-carrier protein] => 3-Oxodecanoyl-[acp]. Octanoyl-[acp] + Malonyl-[acyl-carrier protein] <=> 3-Oxodecanoyl-[acp] + CO2 + Acyl-carrier protein (R04960, EC 2.3.1.179). Catalysed by 3-oxoacyl-[acyl-carrier-protein] synthase II: 114176177, FAB1, KASI, 114191655.
(14) 3-Oxodecanoyl-[acp] <=> (3R)-3-Hydroxydecanoyl-[acyl-carrier protein]. (3R)-3-Hydroxydecanoyl-[acyl-carrier protein] + NADP+ <=> 3-Oxodecanoyl-[acp] + NADPH (R04534, EC 1.1.1.100). Catalysed by 3-oxoacyl-[acyl-carrier protein] reductase: 114162829, 114179958, 114181982.
(15) (3R)-3-Hydroxydecanoyl-[acyl-carrier protein] <=> trans-Dec-2-enoyl-[acp]. (3R)-3-Hydroxydecanoyl-[acyl-carrier protein] <=> trans-Dec-2-enoyl-[acp] + H2O (R04535, EC 4.2.1.59). Catalysed by 3-hydroxyacyl-[acyl-carrier-protein] dehydratase: 114176047, 114187662.
(16) trans-Dec-2-enoyl-[acp] <=> Decanoyl-[acp]. Decanoyl-[acp] + NAD+ <=> trans-Dec-2-enoyl-[acp] + NADH + H+ (R04961, EC 1.3.1.9). Catalysed by enoyl-[acyl-carrier protein] reductase I: MOD1. Alternatively: Decanoyl-[acp] + NADP+ <=> trans-Dec-2-enoyl-[acp] + NADPH + H+ (R04962, EC 1.3.1.10, 1.3.1.-). Catalysed by enoyl-[acyl-carrier protein] reductase I: MOD1; mitochondrial enoyl-[acyl-carrier protein] reductase / trans-2-enoyl-CoA reductase: 114183423.
(17) Decanoyl-[acp] + Malonyl-[acyl-carrier protein] => 3-Oxododecanoyl-[acp]. Decanoyl-[acp] + Malonyl-[acyl-carrier protein] <=> 3-Oxododecanoyl-[acp] + CO2 + Acyl-carrier protein (R04963, EC 2.3.1.179). Catalysed by 3-oxoacyl-[acyl-carrier-protein] synthase II: 114176177, FAB1, KASI, 114191655.
(18) 3-Oxododecanoyl-[acp] <=> (3R)-3-Hydroxydodecanoyl-[acyl-carrier protein]. (3R)-3-Hydroxydodecanoyl-[acyl-carrier protein] + NADP+ <=> 3-Oxododecanoyl-[acp] + NADPH + H+ (R04964, EC 1.1.1.100). Catalysed by 3-oxoacyl-[acyl-carrier protein] reductase: 114162829, 114179958, 114181982.
(19) (3R)-3-Hydroxydodecanoyl-[acyl-carrier protein] <=> trans-Dodec-2-enoyl-[acp]. (3R)-3-Hydroxydodecanoyl-[acyl-carrier protein] <=> trans-Dodec-2-enoyl-[acp] + H2O (R04965, EC 4.2.1.59). Catalysed by 3-hydroxyacyl-[acyl-carrier-protein] dehydratase: 114176047, 114187662.
(20) trans-Dodec-2-enoyl-[acp] <=> Dodecanoyl-[acyl-carrier protein]. Dodecanoyl-[acyl-carrier protein] + NAD+ <=> trans-Dodec-2-enoyl-[acp] + NADH + H+ (R04724, EC 1.3.1.9). Catalysed by enoyl-[acyl-carrier protein] reductase I: MOD1. Alternatively: Dodecanoyl-[acyl-carrier protein] + NADP+ <=> trans-Dodec-2-enoyl-[acp] + NADPH + H+ (R04725, EC 1.3.1.10, 1.3.1.-). Catalysed by enoyl-[acyl-carrier protein] reductase I: MOD1; mitochondrial enoyl-[acyl-carrier protein] reductase / trans-2-enoyl-CoA reductase: 114183423.
(21) Dodecanoyl-[acyl-carrier protein] + Malonyl-[acyl-carrier protein] => 3-Oxotetradecanoyl-[acp]. Dodecanoyl-[acyl-carrier protein] + Malonyl-[acyl-carrier protein] <=> 3-Oxotetradecanoyl-[acp] + CO2 + Acyl-carrier protein (R04726, EC 2.3.1.179). Catalysed by 3-oxoacyl-[acyl-carrier-protein] synthase II: 114176177, FAB1, KASI, 114191655.
(22) 3-Oxotetradecanoyl-[acp] <=> (3R)-3-Hydroxytetradecanoyl-[acyl-carrier protein]. (3R)-3-Hydroxytetradecanoyl-[acyl-carrier protein] + NADP+ <=> 3-Oxotetradecanoyl-[acp] + NADPH + H+ (R04566, EC 1.1.1.100). Catalysed by 3-oxoacyl-[acyl-carrier protein] reductase: 114162829, 114179958, 114181982.
(23) (3R)-3-Hydroxytetradecanoyl-[acyl-carrier protein] <=> trans-Tetradec-2-enoyl-[acp]. (3R)-3-Hydroxytetradecanoyl-[acyl-carrier protein] <=> trans-Tetradec-2-enoyl-[acp] + H2O (R04568, EC 4.2.1.59). Catalysed by 3-hydroxyacyl-[acyl-carrier-protein] dehydratase: 114176047, 114187662.
(24) trans-Tetradec-2-enoyl-[acp] <=> Tetradecanoyl-[acp]. Tetradecanoyl-[acp] + NAD+ <=> trans-Tetradec-2-enoyl-[acp] + NADH + H+ (R04966, EC 1.3.1.9). Catalysed by enoyl-[acyl-carrier protein] reductase I: MOD1. Alternatively: Tetradecanoyl-[acp] + NADP+ <=> trans-Tetradec-2-enoyl-[acp] + NADPH + H+ (R04967, EC 1.3.1.10, 1.3.1.-). Catalysed by enoyl-[acyl-carrier protein] reductase I: MOD1; mitochondrial enoyl-[acyl-carrier protein] reductase / trans-2-enoyl-CoA reductase: 114183423.
(25) Tetradecanoyl-[acp] + Malonyl-[acyl-carrier protein] => 3-Oxohexadecanoyl-[acp]. Tetradecanoyl-[acp] + Malonyl-[acyl-carrier protein] <=> 3-Oxohexadecanoyl-[acp] + CO2 + Acyl-carrier protein (R04968, EC 2.3.1.179). Catalysed by 3-oxoacyl-[acyl-carrier-protein] synthase II: 114176177, FAB1, KASI, 114191655.
(26) 3-Oxohexadecanoyl-[acp] <=> (3R)-3-Hydroxypalmitoyl-[acyl-carrier protein]. (3R)-3-Hydroxypalmitoyl-[acyl-carrier protein] + NADP+ <=> 3-Oxohexadecanoyl-[acp] + NADPH + H+ (R04543, EC 1.1.1.100). Catalysed by 3-oxoacyl-[acyl-carrier protein] reductase: 114162829, 114179958, 114181982.
(27) (3R)-3-Hydroxypalmitoyl-[acyl-carrier protein] <=> trans-Hexadec-2-enoyl-[acp]. (3R)-3-Hydroxypalmitoyl-[acyl-carrier protein] <=> trans-Hexadec-2-enoyl-[acp] + H2O (R04544, EC 4.2.1.59). Catalysed by 3-hydroxyacyl-[acyl-carrier-protein] dehydratase: 114176047, 114187662.
(28) trans-Hexadec-2-enoyl-[acp] <=> Hexadecanoyl-[acp]. Hexadecanoyl-[acp] + NAD+ <=> trans-Hexadec-2-enoyl-[acp] + NADH + H+ (R04969, EC 1.3.1.9). Catalysed by enoyl-[acyl-carrier protein] reductase I: MOD1. Alternatively: Hexadecanoyl-[acp] + NADP+ <=> trans-Hexadec-2-enoyl-[acp] + NADPH + H+ (R04970, EC 1.3.1.10, 1.3.1.-). Catalysed by enoyl-[acyl-carrier protein] reductase I: MOD1; mitochondrial enoyl-[acyl-carrier protein] reductase / trans-2-enoyl-CoA reductase: 114183423.

[Fatty acid biosynthesis, initiation (module M00082, complete in this genome)]
(1) Acetyl-CoA <=> Malonyl-CoA. ATP + Acetyl-CoA + HCO3- <=> ADP + Orthophosphate + Malonyl-CoA (R00742, EC 6.4.1.2). Catalysed by acetyl-CoA carboxylase, biotin carboxylase subunit: CAC2 (114176695); acetyl-CoA carboxylase carboxyl transferase subunit alpha: CAC3 (114184874); acetyl-CoA carboxylase carboxyl transferase subunit beta: accD (13080434); acetyl-CoA carboxylase biotin carboxyl carrier protein: 114180378, 114180965, 114181144, CAC1 (114185296); acetyl-CoA carboxylase / biotin carboxylase 1: 114162879.
(2) Malonyl-CoA => Malonyl-[acyl-carrier protein]. Malonyl-CoA + Acyl-carrier protein <=> CoA + Malonyl-[acyl-carrier protein] (R01626, EC 2.3.1.39). Catalysed by [acyl-carrier-protein] S-malonyltransferase: EMB3147 (114188759).
(3) From the substrate of step 1: Acetyl-CoA => Acetyl-[acyl-carrier protein]. Reaction R01624. No gene is listed for this step.
(4) Acetyl-[acyl-carrier protein] + Malonyl-[acyl-carrier protein] => Acetoacetyl-[acp]. Reaction R04355 (114176177, FAB1, KASI, 114191655), as in step 1 of module M00083.
* Alternative to steps 3-4: Acetyl-CoA + Malonyl-[acyl-carrier protein] => Acetoacetyl-[acp]. Acetyl-CoA + Malonyl-[acyl-carrier protein] <=> Acetoacetyl-[acp] + CoA + CO2 (R10707, EC 2.3.1.180). Catalysed by 3-oxoacyl-[acyl-carrier-protein] synthase III: 114183081.

[Further reactions]
* Hexadecanoic acid => Palmitoyl-CoA. ATP + Hexadecanoic acid + CoA <=> AMP + Palmitoyl-CoA + Diphosphate (R01280, EC 6.2.1.3). Catalysed by long-chain-fatty-acid---CoA ligase: 114167599, 114168391, 114173082, 114175898, 114177661, 114187672, 114188740, LACS1 (114189859), 114191564, 114192295, 114193526, 114196114.
* Acyl-[acyl-carrier protein] + Malonyl-[acyl-carrier protein] => 3-Oxoacyl-[acyl-carrier protein]. Acyl-[acyl-carrier protein] + Malonyl-[acyl-carrier protein] <=> 3-Oxoacyl-[acyl-carrier protein] + CO2 + Acyl-carrier protein (R02768, EC 2.3.1.179). Catalysed by 3-oxoacyl-[acyl-carrier-protein] synthase II: 114176177, FAB1, KASI, 114191655.
* 3-Oxoacyl-[acyl-carrier protein] <=> (3R)-3-Hydroxyacyl-[acyl-carrier protein]. (3R)-3-Hydroxyacyl-[acyl-carrier protein] + NADP+ <=> 3-Oxoacyl-[acyl-carrier protein] + NADPH + H+ (R02767, EC 1.1.1.100). Catalysed by 3-oxoacyl-[acyl-carrier protein] reductase: 114162829, 114179958, 114181982.
* (3R)-3-Hydroxyacyl-[acyl-carrier protein] <=> trans-2,3-Dehydroacyl-[acyl-carrier protein]. (3R)-3-Hydroxyacyl-[acyl-carrier protein] <=> trans-2,3-Dehydroacyl-[acyl-carrier protein] + H2O (R10208, EC 4.2.1.59). Catalysed by 3-hydroxyacyl-[acyl-carrier-protein] dehydratase: 114176047, 114187662.
* trans-2,3-Dehydroacyl-[acyl-carrier protein] <=> Acyl-[acyl-carrier protein]. Acyl-[acyl-carrier protein] + NAD+ <=> trans-2,3-Dehydroacyl-[acyl-carrier protein] + NADH + H+ (R01403, EC 1.3.1.9). Catalysed by enoyl-[acyl-carrier protein] reductase I: MOD1.
* trans-2,3-Dehydroacyl-[acyl-carrier protein] <=> Acyl-[acyl-carrier protein]. Acyl-[acyl-carrier protein] + NADP+ <=> trans-2,3-Dehydroacyl-[acyl-carrier protein] + NADPH + H+ (R01404, EC 1.3.1.10, 1.3.1.-). Catalysed by enoyl-[acyl-carrier protein] reductase I: MOD1; mitochondrial enoyl-[acyl-carrier protein] reductase / trans-2-enoyl-CoA reductase: 114183423.
* Hexadecanoyl-[acp] + Malonyl-[acyl-carrier protein] => 3-Oxostearoyl-[acp]. Hexadecanoyl-[acp] + Malonyl-[acyl-carrier protein] <=> 3-Oxostearoyl-[acp] + Acyl-carrier protein + CO2 (R07762, EC 2.3.1.179). Catalysed by 3-oxoacyl-[acyl-carrier-protein] synthase II: 114176177, FAB1, KASI, 114191655.
* 3-Oxostearoyl-[acp] <=> (3R)-3-Hydroxyoctadecanoyl-[acyl-carrier protein]. 3-Oxostearoyl-[acp] + NADPH + H+ <=> (3R)-3-Hydroxyoctadecanoyl-[acyl-carrier protein] + NADP+ (R07763, EC 1.1.1.100). Catalysed by 3-oxoacyl-[acyl-carrier protein] reductase: 114162829, 114179958, 114181982.
* (3R)-3-Hydroxyoctadecanoyl-[acyl-carrier protein] <=> (2E)-Octadecenoyl-[acp]. (3R)-3-Hydroxyoctadecanoyl-[acyl-carrier protein] <=> (2E)-Octadecenoyl-[acp] + H2O (R07764, EC 2.3.1.-, 4.2.1.-). Catalysed by 3-hydroxyacyl-[acyl-carrier-protein] dehydratase: 114176047, 114187662.
* (2E)-Octadecenoyl-[acp] <=> Octadecanoyl-[acyl-carrier protein]. (2E)-Octadecenoyl-[acp] + NADH + H+ <=> Octadecanoyl-[acyl-carrier protein] + NAD+ (R07765, EC 1.3.1.9). Catalysed by enoyl-[acyl-carrier protein] reductase I: MOD1.
* Octadecanoyl-[acyl-carrier protein] => Oleoyl-[acyl-carrier protein]. Octadecanoyl-[acyl-carrier protein] + 2 Reduced ferredoxin + Oxygen + 2 H+ <=> Oleoyl-[acyl-carrier protein] + 2 Oxidized ferredoxin + 2 H2O (R03370, EC 1.14.19.2). Catalysed by acyl-[acyl-carrier protein] desaturase: 114178208, FTM1 (114193077), 114193988.
* Oleoyl-[acyl-carrier protein] => (9Z)-Octadecenoic acid. Oleoyl-[acyl-carrier protein] + H2O <=> Acyl-carrier protein + (9Z)-Octadecenoic acid (R02814, EC 3.1.2.14). Catalysed by fatty acyl-ACP thioesterase A: FATA (114185228).
* Octadecanoyl-[acyl-carrier protein] => Octadecanoic acid. Octadecanoyl-[acyl-carrier protein] + H2O <=> Acyl-carrier protein + Octadecanoic acid (R08163, EC 3.1.2.14). Catalysed by fatty acyl-ACP thioesterase A: FATA.
* Octanoyl-[acp] => Octanoic acid. Octanoyl-[acp] + H2O <=> Acyl-carrier protein + Octanoic acid (R08157, EC 3.1.2.21). Catalysed by fatty acyl-ACP thioesterase B: 114162762, 114163002, FATB (114178102), 114196246.
* Decanoyl-[acp] => Decanoic acid. Decanoyl-[acp] + H2O <=> Acyl-carrier protein + Decanoic acid (R08158, EC 3.1.2.21). Catalysed by fatty acyl-ACP thioesterase B: 114162762, 114163002, FATB, 114196246.
* Dodecanoyl-[acyl-carrier protein] => Dodecanoic acid. Dodecanoyl-[acyl-carrier protein] + H2O <=> Acyl-carrier protein + Dodecanoic acid (R04014, EC 3.1.2.14, 3.1.2.21). Catalysed by fatty acyl-ACP thioesterase B: 114162762, 114163002, FATB, 114196246.
* Tetradecanoyl-[acp] => Tetradecanoic acid. Tetradecanoyl-[acp] + H2O <=> Acyl-carrier protein + Tetradecanoic acid (R08159, EC 3.1.2.14). Catalysed by fatty acyl-ACP thioesterase B: 114162762, 114163002, FATB, 114196246.
* Hexadecanoyl-[acp] => Hexadecanoic acid. Hexadecanoyl-[acp] + H2O <=> Acyl-carrier protein + Hexadecanoic acid (R01706, EC 3.1.2.14). Catalysed by fatty acyl-ACP thioesterase B: 114162762, 114163002, FATB, 114196246.
* Hexadecanoyl-[acp] => Hexadecenoyl-[acyl-carrier protein]. Hexadecanoyl-[acp] + 2 Reduced ferredoxin + Oxygen + 2 H+ <=> Hexadecenoyl-[acyl-carrier protein] + 2 Oxidized ferredoxin + 2 H2O (R08161, EC 1.14.19.2). Catalysed by acyl-[acyl-carrier protein] desaturase: 114178208, FTM1, 114193988.
* Hexadecenoyl-[acyl-carrier protein] => (9Z)-Hexadecenoic acid. Hexadecenoyl-[acyl-carrier protein] + H2O <=> Acyl-carrier protein + (9Z)-Hexadecenoic acid (R08162, EC 3.1.2.14). Catalysed by fatty acyl-ACP thioesterase A: FATA.
* Long-chain fatty acid => Long-chain acyl-CoA. ATP + Long-chain fatty acid + CoA <=> AMP + Diphosphate + Long-chain acyl-CoA (R00390, EC 6.2.1.3). Catalysed by long-chain-fatty-acid---CoA ligase: 114167599, 114168391, 114173082, 114175898, 114177661, 114187672, 114188740, LACS1, 114191564, 114192295, 114193526, 114196114.
* Malonate => Malonyl-CoA. ATP + Malonate + CoA <=> AMP + Diphosphate + Malonyl-CoA (R12300, EC 6.2.1.76, 6.2.1.-). Catalysed by malonyl-CoA/methylmalonyl-CoA synthetase: AAE13 (114167163).
* Long-chain acyl-[acyl-carrier protein] => Long-chain fatty acid. Long-chain acyl-[acyl-carrier protein] + H2O <=> Acyl-carrier protein + Long-chain fatty acid (R12329, EC 3.1.2.14, 3.1.2.21). Catalysed by fatty acyl-ACP thioesterase B: 114162762, 114163002, FATB, 114196246; fatty acyl-ACP thioesterase A: FATA.

[Other genes on the map]
* MTACP2 (114183443): acyl carrier protein 2, mitochondrial [K03955]
* MTACP-1 (114185816): acyl carrier protein 1, mitochondrial [K03955]
* MTACP3 (114187300): acyl carrier protein 3, mitochondrial [K03955]

[Compounds on the reference map, across all species]
Acetyl-CoA; Malonyl-CoA; Palmitoyl-CoA; Acyl-[acyl-carrier protein]; Acyl-carrier protein; Hexadecanoic acid; Malonate; Long-chain fatty acid; 3-Oxoacyl-[acyl-carrier protein]; trans-2,3-Dehydroacyl-[acyl-carrier protein]; (9Z)-Octadecenoic acid; Oleoyl-[acyl-carrier protein]; Malonyl-[acyl-carrier protein]; (3R)-3-Hydroxyacyl-[acyl-carrier protein]; Octadecanoic acid; Decanoic acid; Dodecanoic acid; Long-chain acyl-CoA; Acetyl-[acyl-carrier protein]; Octadecanoyl-[acyl-carrier protein]; cis-Dec-3-enoyl-[acp]; But-2-enoyl-[acyl-carrier protein]; (3R)-3-Hydroxybutanoyl-[acyl-carrier protein]; (3R)-3-Hydroxydecanoyl-[acyl-carrier protein]; (3R)-3-Hydroxyoctanoyl-[acyl-carrier protein]; (3R)-3-Hydroxypalmitoyl-[acyl-carrier protein]; (3R)-3-Hydroxytetradecanoyl-[acyl-carrier protein]; Dodecanoyl-[acyl-carrier protein]; Acetoacetyl-[acp]; Butyryl-[acp]; 3-Oxohexanoyl-[acp]; (3R)-3-Hydroxyhexanoyl-[acyl-carrier protein]; trans-Hex-2-enoyl-[acp]; Hexanoyl-[acp]; 3-Oxooctanoyl-[acp]; trans-Oct-2-enoyl-[acp]; Octanoyl-[acp]; 3-Oxodecanoyl-[acp]; trans-Dec-2-enoyl-[acp]; Decanoyl-[acp]; 3-Oxododecanoyl-[acp]; (3R)-3-Hydroxydodecanoyl-[acyl-carrier protein]; trans-Dodec-2-enoyl-[acp]; 3-Oxotetradecanoyl-[acp]; trans-Tetradec-2-enoyl-[acp]; Tetradecanoyl-[acp]; 3-Oxohexadecanoyl-[acp]; trans-Hexadec-2-enoyl-[acp]; Hexadecanoyl-[acp]; Octanoic acid; Tetradecanoic acid; (9Z)-Hexadecenoic acid; 3-Oxostearoyl-[acp]; (3R)-3-Hydroxyoctadecanoyl-[acyl-carrier protein]; (2E)-Octadecenoyl-[acp]; Hexadecenoyl-[acyl-carrier protein]; Long-chain acyl-[acyl-carrier protein]; n-7 Unsaturated acyl-[acyl-carrier protein]

[Modules complete in this genome]
* beta-Oxidation, acyl-CoA synthesis (M00086)
* Fatty acid biosynthesis, initiation (M00082)
* Fatty acid biosynthesis, elongation (M00083)

[Related pathways]
* Citrate cycle (TCA cycle); Fatty acid elongation; Fatty acid degradation; beta-Alanine metabolism; Glycerolipid metabolism; Glycerophospholipid metabolism; Pyruvate metabolism; Lipoic acid metabolism
